EMBL GEMs Ileibacterium valens NYU BL A3: Pyruvate metabolism
Organism: Ileibacterium valens NYU BL A3
7 reactions and 9 genes.
The model file names no subsystems; reactions are grouped by the subsystem or pathway that their identifiers have in BiGG, VMH, KEGG or MetaCyc, so a group may be only a fragment of its pathway.

reaction | equation | compartment | EC | gene rule | PMID
Acetate kinase | Acetate + ATP ⇌ Acetyl phosphate + ADP | cytosol | 2.7.2.15 | BO222_RS06320 [WP_075819390_1] | -
Phosphotransacetylase | Acetyl-CoA + Phosphate ⇌ Acetyl phosphate + CoA | cytosol | 2.3.1.8 | WP_075820647.1 | -
Oxaloacetate decarboxylase | H+ + Oxaloacetate → CO2 + Pyruvate | cytosol | 4.1.1.3 | BO222_RS02130 [WP_075817951_1] | -
Pyruvate formate lyase | CoA + Pyruvate → Acetyl-CoA + Formate | cytosol | 2.3.1.54 | pflB [WP_075817943_1] or (pflA [WP_075817928_1] and pflB [WP_075817943_1]) or (WP_075820712.1 and BO222_RS10285 [WP_075820713_1]) | -
Oxaloacetate decarboxylase sodium pump | H+ [cytosol] + 2 Sodium [cytosol] + Oxaloacetate [cytosol] → CO2 [cytosol] + Pyruvate [cytosol] + 2 Sodium [periplasm] | several | - | - | -
Alcohol dehydrogenase  reverse rxn  acetaldehyde   ethanol | Acetaldehyde + H+ + NADH → Ethanol + NAD+ | cytosol | 1.1.1.71 | BO222_RS01645 [WP_075817779_1] | -
Alcohol dehydrogenase (ethanol) | Ethanol + NAD+ ⇌ Acetaldehyde + H+ + NADH | cytosol | 1.1.1.71 | BO222_RS01645 [WP_075817779_1] or WP_075819866.1 | -

Genes: BO222_RS06320, BO222_RS01645, WP_075819866.1, BO222_RS02130, pflB, pflA, WP_075820712.1, BO222_RS10285, WP_075820647.1